Coenzyme metabolism > chlorophyll metabolism > chlorophyll biosynthesis > chlorophyllide a oxygenase (CAO)
Citrus clementina, MapMan bin assignment (PLAZA 5.0)

Identifier: 7.13.1.6
Parent bin: Coenzyme metabolism > chlorophyll metabolism > chlorophyll biosynthesis

Genes assigned to this bin (1):
- LOC18042726 (chlorophyllide a oxygenase, chloroplastic)
